A KEGG organism pathway
Organism: Hemitrygon akajei (red stingray) (Eukaryotes > Animals > other Vertebrates > Cartilaginous fishes)
Projected from a reference pathway through KEGG orthologs, so not all of it need apply to this organism.

Interactions and regulation (reference wiring, genes placed by orthology)
* Key: -> activation, -| inhibition, => induced expression, =| repressed expression, --- binding, -+- dissociation, ..> indirect effect, -/- lost interaction, ... state change.
* tgfb2/tgfb3/140716500 [TGFB3] -> tgfbr1b/tgfbr2b/tgfbr2l
* tgfbr1b/tgfbr2b/tgfbr2l -> smad3b
* ADP -> stk11
* stk11 -> prkaa2 group (prkaa2, prkab1a, prkag2a, 140737078 [PRKAB], 140728049 [PRKAG], 140741144 [PRKAG]); foxo1a group (foxo1a, foxo3b, 140734231 [FOXO4], 140715863 [FOXO6]) (phosphorylation)
* prkaa2 group -> foxo1a group (phosphorylation)
* AMP -> stk11
* smad10a/smad4b -> smad3b
* 140736234 [STK4] -> foxo1a group (phosphorylation)
* 140731647 [NLK] -| foxo1a group (phosphorylation)
* igf1 -> igf1ra
* igf1ra -> irs1 group (irs1, irs2b, 140729802 [IRS1], 140734223 [IRS2])
* irs1 group -> pik3cd group (pik3cd, pik3cb, pik3r1, pik3r3b, 140729246 [PIK3CA_B_D])
* pik3cd group -> Phosphatidylinositol-3,4,5-trisphosphate
* Phosphatidylinositol-3,4,5-trisphosphate -> 140735622 [PDPK1]
* 140735622 [PDPK1] -> chuk/ikbkb; akt3a/140716503 [AKT]; sgk1 group (sgk1, sgk2a, sgk3, 140715905 [SGK1]) (phosphorylation)
* sgk1 group -| foxo1a group (phosphorylation)
* akt3a/140716503 [AKT] -> chuk/ikbkb (phosphorylation)
* akt3a/140716503 [AKT] -| foxo1a group (phosphorylation)
* chuk/ikbkb -| foxo1a group (phosphorylation)
* chuk/ikbkb -| 140715319 [PTEN]
* 140715319 [PTEN] -| Phosphatidylinositol-3,4,5-trisphosphate (dephosphorylation)
* 140728757 [INS] -> 140739834 [INSR]
* 140739834 [INSR] -> irs1 group
* setd7 -| foxo1a group (methylation)
* L-Glutamate -> 140730688 [GRM1]
* 140730688 [GRM1] --- homer2/homer1b/140739847 [HOMER]
* homer2/homer1b/140739847 [HOMER] -> pik3cd group (indirect effect)
* 140731436 [IL6] group (140731436 [IL6], 140732514 [IL6], 140732515 [IL6], 140732516 [IL6], 140732517 [IL6], 140732518 [IL6], 140732519 [IL6], 140732520 [IL6], 140732521 [IL6], 140732522 [IL6], 140732523 [IL6], 140732525 [IL6], 140732526 [IL6]) -> stat3 (indirect effect)
* stat3 -> foxo1a group
* 140717050 [IL10] -> stat3 (indirect effect)
* 140719127 [CSNK1E] -> foxo1a group (phosphorylation)
* 140742058 [P38] -> foxo1a group (phosphorylation)
* cdk2/140728322 [CDK2] -| foxo1a group (phosphorylation)
* prmt1/140735182 [PRMT1] -> foxo1a group (methylation)
* usp7 -| foxo1a group
* foxo1a group => ccnb1 group (ccnb1, ccnb2, ccnb3, 140728986 [CCNB1]); ccnd1/ccnd2a/140717340 [CCND2]; ccng2; cdkn2c/140740086 [CDKN2D]; 140734838 [CDKN1A]; cdkn1bb; rbl2; plk1 group (plk1, plk2b, plk3, plk4); gadd45ga/140737040 [GADD45]/140739828 [GADD45]; 140736605 [TNFSF6]/140736606 [TNFSF6]; tnfsf10; bnip3/140726139 [BNIP3]; atg12; gabarapl2; cat; sod2; atm; 140735926 [pckA]; g6pc3; il7r; klf2a; s1pr1/s1pr4; rag1/rag2; fbxo32/fbxo25
* egf -> egfra
* egfra -> 140714970 [GRB2]
* 140714970 [GRB2] -> sos2/140730717 [SOS]
* sos2/140730717 [SOS] -> 140729768 [HRAS]/140731969 [NRAS]
* 140729768 [HRAS]/140731969 [NRAS] -> braf/raf1b/140715961 [ARAF]
* braf/raf1b/140715961 [ARAF] -> map2k1/map2k2a (phosphorylation)
* map2k1/map2k2a -> mapk1 (phosphorylation)
* mapk1 -| foxo1a group (phosphorylation)

Genes
* pik3cd (140718455): phosphatidylinositol-4,5-bisphosphate 3-kinase catalytic subunit alpha/beta/delta [K00922; EC 2.7.1.153]
* pik3cb (140725452): phosphatidylinositol-4,5-bisphosphate 3-kinase catalytic subunit alpha/beta/delta [K00922; EC 2.7.1.153]
* 140729246: phosphatidylinositol-4,5-bisphosphate 3-kinase catalytic subunit alpha/beta/delta [K00922; EC 2.7.1.153]
* g6pc3 (140741443): glucose-6-phosphatase 3 [K01084; EC 3.1.3.9]
* 140715319: phosphatidylinositol-3,4,5-trisphosphate 3-phosphatase and dual-specificity protein phosphatase PTEN [K01110; EC 3.1.3.16, 3.1.3.48, 3.1.3.67]
* 140735926: phosphoenolpyruvate carboxykinase, cytosolic [GTP]-like [K01596; EC 4.1.1.32]
* 140728322: cyclin-dependent kinase 2 [K02206; EC 2.7.11.22]
* cdk2 (140741123): cyclin-dependent kinase 2 [K02206; EC 2.7.11.22]
* pik3r1 (140728983): phosphoinositide-3-kinase regulatory subunit alpha/beta/delta [K02649]
* pik3r3b (140736929): phosphoinositide-3-kinase regulatory subunit alpha/beta/delta [K02649]
* 140729768: GTPase HRas [K02833]
* sos2 (140724950): son of sevenless [K03099]
* 140730717: son of sevenless [K03099]
* cat (140729433): catalase [K03781; EC 1.11.1.6]
* 140728830: F-box and leucine-rich repeat protein 1 (S-phase kinase-associated protein 2) [K03875]
* s1pr1 (140737160): sphingosine 1-phosphate receptor 1 [K04288]
* s1pr4 (140739820): sphingosine 1-phosphate receptor 4 [K04293]
* egf (140726535): (RefSeq) pro-epidermal growth factor isoform X1 [K04357]
* egfra (140732158): epidermal growth factor receptor [K04361; EC 2.7.10.1]
* 140714970: growth factor receptor-bound protein 2 [K04364]
* braf (140734667): B-Raf proto-oncogene serine/threonine-protein kinase [K04365; EC 2.7.11.1]
* raf1b (140741764): RAF proto-oncogene serine/threonine-protein kinase [K04366; EC 2.7.11.1]
* map2k1 (140718680): mitogen-activated protein kinase kinase 1 [K04368; EC 2.7.12.2]
* map2k2a (140740022): mitogen-activated protein kinase kinase 2 [K04369; EC 2.7.12.2]
* mapk1 (140732958): mitogen-activated protein kinase 1/3 [K04371; EC 2.7.11.24]
* tgfbr2b (140713680): TGF-beta receptor type-2 [K04388; EC 2.7.11.30]
* tgfbr2l (140728581): TGF-beta receptor type-2 [K04388; EC 2.7.11.30]
* 140736605: tumor necrosis factor ligand superfamily member 6-like [K04389]
* 140736606: tumor necrosis factor ligand superfamily member 6-like [K04389]
* 140737040: growth arrest and DNA-damage-inducible protein [K04402]
* 140739828: growth arrest and DNA-damage-inducible protein [K04402]
* gadd45ga (140741540): growth arrest and DNA-damage-inducible protein [K04402]
* 140736234: serine/threonine kinase 4 [K04411]
* 140742058: mitogen-activated protein kinase 14A isoform X1 [K04441; EC 2.7.11.24]
* 140716503: RAC serine/threonine-protein kinase [K04456; EC 2.7.11.1]
* akt3a (140730283): RAC serine/threonine-protein kinase [K04456; EC 2.7.11.1]
* chuk (140714306): inhibitor of nuclear factor kappa-B kinase subunit alpha [K04467; EC 2.7.11.10]
* 140731647: nemo like kinase [K04468; EC 2.7.11.24]
* 140718960: E1A/CREB-binding protein [K04498; EC 2.3.1.48]
* crebbpb (140735250): E1A/CREB-binding protein [K04498; EC 2.3.1.48]
* smad10a (140735720): mothers against decapentaplegic homolog 4 [K04501]
* smad4b (140737615): mothers against decapentaplegic homolog 4 [K04501]
* ccnd1 (140729698): G1/S-specific cyclin-D1 [K04503]
* 140728757: insulin-like [K04526]
* 140739834: insulin receptor [K04527; EC 2.7.10.1]
* sod2 (140730776): superoxide dismutase, Fe-Mn family [K04564; EC 1.15.1.1]
* 140730688: metabotropic glutamate receptor 1 [K04603]
* tgfbr1b (140716778): TGF-beta receptor type-1 [K04674; EC 2.7.11.30]
* stat3 (140741359): signal transducer and activator of transcription 3 [K04692]
* tnfsf10 (140725787): (RefSeq) tumor necrosis factor ligand superfamily member 10 isoform X1 [K04721]
* atm (140726797): serine-protein kinase ATM [K04728; EC 2.7.11.1]
* il7r (140728845): interleukin 7 receptor [K05072]
* igf1ra (140714363): insulin-like growth factor 1 receptor [K05087; EC 2.7.10.1]
* 140731436: interleukin-6-like [K05405]
* 140732514: interleukin-6-like [K05405]
* 140732515: interleukin-6-like [K05405]
* 140732516: interleukin-6-like [K05405]
* 140732517: interleukin-6-like [K05405]
* 140732518: interleukin-6-like [K05405]
* 140732519: interleukin-6-like [K05405]
* 140732520: interleukin-6-like [K05405]
* 140732521: interleukin-6-like [K05405]
* 140732522: interleukin-6-like [K05405]
* 140732523: interleukin-6-like [K05405]
* 140732525: interleukin-6-like [K05405]
* 140732526: interleukin-6-like [K05405]
* 140717050: interleukin-10-like [K05443]
* igf1 (140734972): (RefSeq) insulin-like growth factor I [K05459]
* 140728986: G2/mitotic-specific cyclin-B1 [K05868]
* ccnb1 (140728987): G2/mitotic-specific cyclin-B1 [K05868]
* 140735622: 3-phosphoinositide dependent protein kinase-1 [K06276; EC 2.7.11.1]
* cdkn2c (140736968): cyclin-dependent kinase inhibitor 2D [K06623]
* 140740086: cyclin-dependent kinase inhibitor 2D [K06623]
* cdkn1bb (140734839): cyclin-dependent kinase inhibitor 1B [K06624]
* 140734838: cyclin-dependent kinase inhibitor 1A [K06625]
* plk1 (140735637): polo-like kinase 1 [K06631; EC 2.7.11.21]
* mdm2 (140734961): E3 ubiquitin-protein ligase Mdm2 [K06643; EC 2.3.2.27]
* irs2b (140726590): insulin receptor substrate 2 [K07187]
* 140734223: insulin receptor substrate 2 [K07187]
* 140729236: MFS transporter, SP family, solute carrier family 2 (facilitated glucose transporter), member 4 [K07191]
* prkaa2 (140737009): 5'-AMP-activated protein kinase, catalytic alpha subunit [K07198; EC 2.7.11.31]
* 140737078: 5'-AMP-activated protein kinase, regulatory beta subunit [K07199]
* prkab1a (140738235): 5'-AMP-activated protein kinase, regulatory beta subunit [K07199]
* 140728049: 5'-AMP-activated protein kinase, regulatory gamma subunit [K07200]
* prkag2a (140732381): 5'-AMP-activated protein kinase, regulatory gamma subunit [K07200]
* 140741144: 5'-AMP-activated protein kinase, regulatory gamma subunit [K07200]
* foxo1a (140726934): forkhead box protein O1 [K07201]
* ikbkb (140733357): inhibitor of nuclear factor kappa-B kinase subunit beta [K07209; EC 2.7.11.10]
* stk11 (140739762): serine/threonine-protein kinase 11 [K07298; EC 2.7.11.1]
* 140731969: GTPase NRas [K07828]
* atg12 (140716044): ubiquitin-like protein ATG12 [K08336]
* gabarapl2 (140740766): GABA(A) receptor-associated protein [K08341]
* 140715961: A-Raf proto-oncogene serine/threonine-protein kinase [K08845; EC 2.7.11.1]
* plk2b (140737811): polo-like kinase 2 [K08861; EC 2.7.11.21]
* plk3 (140736881): polo-like kinase 3 [K08862; EC 2.7.11.21]
* plk4 (140726424): polo-like kinase 4 [K08863; EC 2.7.11.21]
* 140719127: casein kinase 1, epsilon [K08960; EC 2.7.11.1]
* foxo3b (140733067): forkhead box protein O3 [K09408]
* ccng2 (140738042): cyclin G2 [K10146]
* 140717340: G1/S-specific cyclin-D2 [K10151]
* ccnd2a (140738678): G1/S-specific cyclin-D2 [K10151]
* fbxo32 (140730221): F-box protein 25/32 [K10305]
* fbxo25 (140733448): F-box protein 25/32 [K10305]
* rag1 (140729861): V(D)J recombination-activating protein 1 [K10628; EC 2.3.2.27]
* rag2 (140729644): recombination-activating protein 2 [K10988]
* sirt1 (140715273): NAD-dependent protein deacetylase sirtuin 1 [K11411; EC 2.3.1.286]
* setd7 (140726398): [histone H3]-lysine4 N-methyltransferase [K11431; EC 2.1.1.364]
* prmt1 (140719029): type I protein arginine methyltransferase [K11434; EC 2.1.1.319]
* 140735182: type I protein arginine methyltransferase [K11434; EC 2.1.1.319]
* usp7 (140735362): ubiquitin carboxyl-terminal hydrolase 7 [K11838; EC 3.4.19.12]
* 140734231: forkhead box protein O4 [K12358]
* 140715905: serum/glucocorticoid-regulated kinase 1 [K13302; EC 2.7.11.1]
* sgk1 (140733251): serum/glucocorticoid-regulated kinase 1 [K13302; EC 2.7.11.1]
* sgk2a (140736387): serum/glucocorticoid-regulated kinase 2 [K13303; EC 2.7.11.1]
* sgk3 (140725604): serum/glucocorticoid-regulated kinase 3 [K13304; EC 2.7.11.1]
* tgfb2 (140730427): (RefSeq) transforming growth factor beta-2 proprotein [K13376]
* 140716500: transforming growth factor beta-3 proprotein-like [K13377]
* tgfb3 (140724826): (RefSeq) transforming growth factor beta-3 proprotein [K13377]
* homer2 (140718719): homer [K15010]
* homer1b (140728999): homer [K15010]
* 140739847: homer [K15010]
* bnip3 (140715406): BCL2/adenovirus E1B 19 kDa protein-interacting protein 3 [K15464]
* 140726139: BCL2/adenovirus E1B 19 kDa protein-interacting protein 3 [K15464]
* irs1 (140725658): insulin receptor substrate 1 [K16172]
* 140729802: insulin receptor substrate 1 [K16172]
* rbl2 (140740645): retinoblastoma-like protein 2 [K16332]
* klf2a (140740035): krueppel-like factor 2 [K17845]
* 140715863: forkhead box protein O6 [K17847]
* ccnb2 (140718782): G2/mitotic-specific cyclin-B2 [K21770]
* ccnb3 (140734369): G2/mitotic-specific cyclin-B3 [K21771]
* smad3b (140718639): mothers against decapentaplegic homolog 3 [K23605]

Name of this pathway: FoxO signaling pathway - Hemitrygon akajei (red stingray)
KEGG pathway haka04068
Class: Environmental Information Processing > Signal transduction
